CTP biosynthesis via salvage pathway in Catharus fuscescens

Class: Pyrimidine metabolism. Proteins placed by automatic annotation (unreviewed entries).

Sub-pathway: CTP from cytidine
Step 1 of 3: uridine/cytidine kinase (EC 2.7.1.48). Genes: Uck1 (CATFUS_R09720, A0A7L2CLY1), Uck2 (CATFUS_R01760, A0A7L2D9V9)
  uridine + ATP = UMP + ADP + H(+) [RHEA:16825]
  cytidine + ATP = CMP + ADP + H(+) [RHEA:24674]
Step 1 of 3: uridine/cytidine kinase (EC 2.7.1.48). Genes: Uckl1_0 (CATFUS_R07910, A0A7L2CUT7)
  cytidine + ATP = CMP + ADP + H(+) [RHEA:24674]
  uridine + ATP = UMP + ADP + H(+) [RHEA:16825]
